Organism: Flavihumibacter solisilvae. Proteins placed by automatic annotation (unreviewed entries).

Sub-pathway: 2-hydroxy-3-oxobutyl phosphate from D-ribulose 5-phosphate
Step 1 of 1: 3,4-dihydroxy-2-butanone-4-phosphate synthase (EC 4.1.99.12); GTP cyclohydrolase II (EC 3.5.4.25). Genes: ribBA (OI18_14415, A0A0C1LFP3)
  D-ribulose 5-phosphate = (2S)-2-hydroxy-3-oxobutyl phosphate + formate + H(+) [RHEA:18457]
  GTP + 4 H2O = 2,5-diamino-6-hydroxy-4-(5-phosphoribosylamino)-pyrimidine + formate + 2 phosphate + 3 H(+) [RHEA:23704]

Sub-pathway: 5-amino-6-(D-ribitylamino)uracil from GTP
Step 2 of 4: diaminohydroxyphosphoribosylaminopyrimidine deaminase (EC 3.5.4.26); 5-amino-6-(5-phosphoribosylamino)uracil reductase (EC 1.1.1.193). Genes: OI18_18725 (A0A0C1IS59)
  2,5-diamino-6-hydroxy-4-(5-phosphoribosylamino)-pyrimidine + H2O + H(+) = 5-amino-6-(5-phospho-D-ribosylamino)uracil + NH4(+) [RHEA:21868]
  5-amino-6-(5-phospho-D-ribitylamino)uracil + NADP(+) = 5-amino-6-(5-phospho-D-ribosylamino)uracil + NADPH + H(+) [RHEA:17845]

Sub-pathway: riboflavin from 2-hydroxy-3-oxobutyl phosphate and 5-amino-6-(D-ribitylamino)uracil
Step 1 of 2: 6,7-dimethyl-8-ribityllumazine synthase (EC 2.5.1.78). Genes: ribH (OI18_15515, A0A0C1IHT6)
  (2S)-2-hydroxy-3-oxobutyl phosphate + 5-amino-6-(D-ribitylamino)uracil = 6,7-dimethyl-8-(1-D-ribityl)lumazine + phosphate + 2 H2O + H(+) [RHEA:26152]

Pathway: riboflavin biosynthesis (cofactor biosynthesis) in Flavihumibacter solisilvae.
